FMN biosynthesis in Komagataella phaffii GS115

Class: Cofactor biosynthesis. Proteins placed by automatic annotation (unreviewed entries).

Other members. Genes: PAS_chr4_0996 (C4R8Z5)
